A KEGG organism pathway
Organism: Sulfidibacter corallicola (Prokaryotes > Bacteria > Acidobacteriota > Sulfidibacter)
Genes are placed on KEGG's reference pathway by orthology. The organism may not use every step.

Interactions and regulation (reference wiring, genes placed by orthology)
Orthophosphate is linked to J3U87_31385 [phoR] group (J3U87_31385 [phoR], J3U87_24360 [phoR], J3U87_24610 [phoR], J3U87_24810 [phoR], J3U87_34210 [phoR], J3U87_28765 [phoR], J3U87_12695 [phoR], J3U87_13115 [phoR]) (relation type not given).
J3U87_24935 [rstB] group (J3U87_24935 [rstB], J3U87_02930 [rstB], J3U87_07930 [rstB], J3U87_16445 [rstB]) activates J3U87_20470 [rstA] group (J3U87_20470 [rstA], J3U87_24940 [rstA], J3U87_02935 [rstA], J3U87_07925 [rstA]) by phosphorylation.
creC activates creB by phosphorylation.
J3U87_26825 [baeS] activates J3U87_24365 [baeR]/J3U87_26830 [baeR] by phosphorylation.
J3U87_00875 [cusR] induces expression of J3U87_28785 [cusB] and J3U87_28790 [cusA].
Zinc cation/Lead is linked to J3U87_20455 [zraS] (relation type not given).
Nitrogen is linked to J3U87_29665 [ntrY] (relation type not given).
J3U87_29665 [ntrY] activates J3U87_12905 [ntrX] by phosphorylation.
J3U87_12905 [ntrX] induces expression of J3U87_02655 [nifA]/J3U87_09950 [nifA].
J3U87_17885 [glnG] group (J3U87_17885 [glnG], J3U87_20460 [glnG], J3U87_31360 [glnG], J3U87_12340 [glnG]) induces expression of J3U87_09065 [glnA]/J3U87_11270 [glnA]/J3U87_12370 [glnA].
J3U87_20355 [atoC] group (J3U87_20355 [atoC], J3U87_07100 [atoC], J3U87_13040 [atoC], J3U87_14680 [atoC]) induces expression of J3U87_32465 [ACAT]/J3U87_24205 [ACAT]/J3U87_00305 [ACAT].
J3U87_11135 [pilS] activates the complex of J3U87_24145 [pilR] group (J3U87_24145 [pilR], J3U87_33990 [pilR], J3U87_03745 [pilR], J3U87_08500 [pilR], J3U87_11130 [pilR]) + rpoN by phosphorylation.
The complex of J3U87_24145 [pilR] group + rpoN induces expression of J3U87_17870 [pilA]/J3U87_32410 [pilA]/J3U87_01295 [pilA].
J3U87_26650 [glrK] activates the complex of J3U87_26660 [glrR]/J3U87_00785 [glrR] + rpoN by phosphorylation.
The complex of J3U87_18710 [cheA] group (J3U87_18710 [cheA], J3U87_19715 [cheA], J3U87_24555 [cheA], J3U87_03815 [cheA], J3U87_15155 [cheA]) + J3U87_18700 [mcp] group (J3U87_18700 [mcp], J3U87_20985 [mcp], J3U87_21100 [mcp], J3U87_30825 [mcp], J3U87_22865 [mcp], J3U87_25385 [mcp], J3U87_26640 [mcp], J3U87_16960 [mcp]) + J3U87_18705 [cheW]/J3U87_19720 [cheW]/J3U87_24545 [cheW] activates J3U87_02795 [cheY] group (J3U87_02795 [cheY], J3U87_09835 [cheY], J3U87_11360 [cheY], J3U87_14780 [cheY]), cheB/J3U87_18165 [cheB]/J3U87_01905 [cheB] and J3U87_09570 [cheV] by phosphorylation.
cheB/J3U87_18165 [cheB]/J3U87_01905 [cheB] inhibits J3U87_18700 [mcp] group by demethylation.
J3U87_18170 [cheR] group (J3U87_18170 [cheR], J3U87_24535 [cheR], J3U87_28155 [cheR], J3U87_07075 [cheR], J3U87_16550 [cheR]) activates J3U87_18700 [mcp] group by methylation.
Colistin (INN)/Polymyxin B (INN) is linked to J3U87_20475 [parS] (relation type not given).
J3U87_27570 [pleD] is linked to 3',5'-Cyclic diGMP (relation type not given).
J3U87_04520 [regB] activates J3U87_04515 [regA] by phosphorylation.
J3U87_04515 [regA] induces expression of J3U87_02655 [nifA]/J3U87_09950 [nifA], ccoN, J3U87_14640 [ccoQ], J3U87_14635 [ccoP], J3U87_23185 [cydA]/J3U87_01125 [cydA] and J3U87_01120 [cydB].
J3U87_15995 [flgM] inhibits J3U87_08120 [fliA].

Genes
J3U87_31385: HAMP domain-containing histidine kinase [K07636; EC 2.7.13.3]
J3U87_24360: HAMP domain-containing histidine kinase [K07636; EC 2.7.13.3]
J3U87_24610: HAMP domain-containing histidine kinase [K07636; EC 2.7.13.3]
J3U87_24810: HAMP domain-containing histidine kinase [K07636; EC 2.7.13.3]
J3U87_34210: HAMP domain-containing histidine kinase [K07636; EC 2.7.13.3]
J3U87_28765: HAMP domain-containing histidine kinase [K07636; EC 2.7.13.3]
J3U87_12695: HAMP domain-containing histidine kinase [K07636; EC 2.7.13.3]
J3U87_13115: PAS domain-containing protein [K07636; EC 2.7.13.3]
J3U87_22750: alkaline phosphatase D family protein [K01113; EC 3.1.3.1]
J3U87_00055: alkaline phosphatase D family protein [K01113; EC 3.1.3.1]
J3U87_12375: phosphate ABC transporter substrate-binding protein [K02040]
J3U87_24935: HAMP domain-containing protein [K07639; EC 2.7.13.3]
J3U87_02930: HAMP domain-containing protein [K07639; EC 2.7.13.3]
J3U87_07930: HAMP domain-containing protein [K07639; EC 2.7.13.3]
J3U87_16445: hypothetical protein [K07639; EC 2.7.13.3]
J3U87_20470: response regulator transcription factor [K07661]
J3U87_24940: response regulator transcription factor [K07661]
J3U87_02935: response regulator transcription factor [K07661]
J3U87_07925: response regulator transcription factor [K07661]
J3U87_23335: trypsin-like peptidase domain-containing protein [K04771; EC 3.4.21.107]
J3U87_14145: PDZ domain-containing protein [K04771; EC 3.4.21.107]
creC (J3U87_30805): two-component system sensor histidine kinase CreC [K07641; EC 2.7.13.3]
creB (J3U87_30810): two-component system response regulator CreB [K07663]
J3U87_26825: HAMP domain-containing protein [K07642; EC 2.7.13.3]
J3U87_24365: response regulator transcription factor [K07664]
J3U87_26830: response regulator [K07664]
J3U87_00875: response regulator transcription factor [K07665]
J3U87_28785: efflux RND transporter periplasmic adaptor subunit [K07798]
J3U87_28790: efflux RND transporter permease subunit [K07787]
J3U87_21790: hypothetical protein [K02406]
J3U87_08230: hypothetical protein [K02406]
J3U87_12030: hypothetical protein [K02406]
J3U87_12505: hypothetical protein [K02406]
J3U87_08120: FliA/WhiG family RNA polymerase sigma factor [K02405]
J3U87_30040: hypothetical protein [K02556]
J3U87_15410: MotA/TolQ/ExbB proton channel family protein [K02556]
J3U87_21000: COX15/CtaA family protein [K02259; EC 1.17.99.9]
J3U87_12690: response regulator transcription factor [K07668]
J3U87_07515: cache and HAMP domain-containing protein [K07653; EC 2.7.13.3]
dnaA (J3U87_14715): chromosomal replication initiator protein DnaA [K02313]
J3U87_20475: HAMP domain-containing protein [K18072; EC 2.7.13.3]
J3U87_12355: NAD-dependent malic enzyme [K00027; EC 1.1.1.38]
J3U87_30865: ATP-binding cassette domain-containing protein [K09697; EC 7.2.2.4]
J3U87_30860: ABC transporter permease [K09696]
csrA (J3U87_00920): carbon storage regulator CsrA [K03563]
J3U87_17885: sigma-54-dependent Fis family transcriptional regulator [K07712]
J3U87_20460: sigma-54-dependent Fis family transcriptional regulator [K07712]
J3U87_31360: sigma-54-dependent Fis family transcriptional regulator [K07712]
J3U87_12340: sigma-54-dependent Fis family transcriptional regulator [K07712]
J3U87_09065: glutamine synthetase beta-grasp domain-containing protein [K01915; EC 6.3.1.2]
J3U87_11270: glutamine synthetase [K01915; EC 6.3.1.2]
J3U87_12370: glutamine synthetase III [K01915; EC 6.3.1.2]
J3U87_29665: HAMP domain-containing protein [K13598; EC 2.7.13.3]
J3U87_12905: sigma-54-dependent Fis family transcriptional regulator [K13599]
J3U87_02655: sigma-54-dependent Fis family transcriptional regulator [K02584]
J3U87_09950: sigma 54-interacting transcriptional regulator [K02584]
J3U87_20455: PAS domain-containing protein [K07709; EC 2.7.13.3]
J3U87_20355: sigma-54-dependent Fis family transcriptional regulator [K07714]
J3U87_07100: sigma 54-interacting transcriptional regulator [K07714]
J3U87_13040: sigma-54-dependent Fis family transcriptional regulator [K07714]
J3U87_14680: sigma 54-interacting transcriptional regulator [K07714]
J3U87_32465: acetyl-CoA C-acetyltransferase [K00626; EC 2.3.1.9]
J3U87_24205: acetyl-CoA C-acetyltransferase [K00626; EC 2.3.1.9]
J3U87_00305: hypothetical protein [K00626; EC 2.3.1.9]
J3U87_11135: hypothetical protein [K02668; EC 2.7.13.3]
J3U87_24145: sigma-54-dependent Fis family transcriptional regulator [K02667]
J3U87_33990: sigma-54-dependent Fis family transcriptional regulator [K02667]
J3U87_03745: hypothetical protein [K02667]
J3U87_08500: sigma-54-dependent Fis family transcriptional regulator [K02667]
J3U87_11130: sigma-54-dependent Fis family transcriptional regulator [K02667]
rpoN (J3U87_09525): RNA polymerase factor sigma-54 [K03092]
J3U87_17870: prepilin-type N-terminal cleavage/methylation domain-containing protein [K02650]
J3U87_32410: hypothetical protein [K02650]
J3U87_01295: prepilin-type N-terminal cleavage/methylation domain-containing protein [K02650]
J3U87_26650: hypothetical protein [K07711; EC 2.7.13.3]
J3U87_26660: sigma 54-interacting transcriptional regulator [K07715]
J3U87_00785: sigma-54-dependent Fis family transcriptional regulator [K07715]
J3U87_18170: protein-glutamate O-methyltransferase CheR [K00575; EC 2.1.1.80]
J3U87_24535: protein-glutamate O-methyltransferase CheR [K00575; EC 2.1.1.80]
J3U87_28155: protein-glutamate O-methyltransferase CheR [K00575; EC 2.1.1.80]
J3U87_07075: hypothetical protein [K00575; EC 2.1.1.80]
J3U87_16550: hypothetical protein [K00575; EC 2.1.1.80]
J3U87_18700: PAS domain-containing protein [K03406]
J3U87_20985: PAS domain S-box protein [K03406]
J3U87_21100: HAMP domain-containing protein [K03406]
J3U87_30825: methyl-accepting chemotaxis protein [K03406]
J3U87_22865: methyl-accepting chemotaxis protein [K03406]
J3U87_25385: methyl-accepting chemotaxis protein [K03406]
J3U87_26640: methyl-accepting chemotaxis protein [K03406]
J3U87_16960: HAMP domain-containing protein [K03406]
J3U87_18705: purine-binding chemotaxis protein CheW [K03408]
J3U87_19720: purine-binding chemotaxis protein CheW [K03408]
J3U87_24545: chemotaxis protein CheW [K03408]
J3U87_18710: chemotaxis protein CheA [K03407; EC 2.7.13.3]
J3U87_19715: chemotaxis protein CheW [K03407; EC 2.7.13.3]
J3U87_24555: chemotaxis protein CheW [K03407; EC 2.7.13.3]
J3U87_03815: chemotaxis protein CheA [K03407; EC 2.7.13.3]
J3U87_15155: chemotaxis protein CheA [K03407; EC 2.7.13.3]
J3U87_02795: response regulator [K03413]
J3U87_09835: response regulator [K03413]
J3U87_11360: response regulator [K03413]
J3U87_14780: response regulator [K03413]
J3U87_18165: chemotaxis response regulator protein-glutamate methylesterase [K03412; EC 3.1.1.61, 3.5.1.44]
cheB (J3U87_19725): chemotaxis-specific protein-glutamate methyltransferase CheB [K03412; EC 3.1.1.61, 3.5.1.44]
cheB (J3U87_24540): chemotaxis-specific protein-glutamate methyltransferase CheB [K03412; EC 3.1.1.61, 3.5.1.44]
J3U87_01905: chemotaxis protein CheB [K03412; EC 3.1.1.61, 3.5.1.44]
J3U87_09570: chemotaxis protein CheV [K03415]
J3U87_07865: response regulator [K02657]
J3U87_01460: methyl-accepting chemotaxis protein [K13487]
J3U87_01455: chemotaxis protein CheW [K13488]
J3U87_01450: chemotaxis protein CheW [K13489]
J3U87_01445: response regulator [K13490]
J3U87_27570: diguanylate cyclase [K02488; EC 2.7.7.65]
J3U87_06025: Crp/Fnr family transcriptional regulator [K10914]
J3U87_11920: cyclic nucleotide-binding domain-containing protein [K10914]
glsA (J3U87_05700): glutaminase A [K01425; EC 3.5.1.2]
J3U87_04520: HAMP domain-containing histidine kinase [K15011; EC 2.7.13.3]
J3U87_04515: hypothetical protein [K15012]
ccoN (J3U87_14645): cytochrome-c oxidase, cbb3-type subunit I [K15862; EC 7.1.1.9]
J3U87_14640: cbb3-type cytochrome c oxidase subunit 3 [K00407]
J3U87_14635: c-type cytochrome [K00406]
J3U87_23185: cytochrome ubiquinol oxidase subunit I [K00425; EC 7.1.1.7]
J3U87_01125: cytochrome ubiquinol oxidase subunit I [K00425; EC 7.1.1.7]
J3U87_01120: cytochrome d ubiquinol oxidase subunit II [K00426; EC 7.1.1.7]
J3U87_06225: TolC family protein [K12340]
J3U87_12530: TolC family protein [K12340]
J3U87_13845: TolC family protein [K12340]
J3U87_16410: TolC family protein [K12340]
J3U87_33155: cyclic nucleotide-binding domain-containing protein [K19620]
J3U87_23430: SLBB domain-containing protein [K01991]
J3U87_26940: low molecular weight phosphotyrosine protein phosphatase [K25307; EC 3.1.3.48]
wecB (J3U87_15460): UDP-N-acetylglucosamine 2-epimerase (non-hydrolyzing) [K01791; EC 5.1.3.14]
wecC (J3U87_15455): UDP-N-acetyl-D-mannosamine dehydrogenase [K02472; EC 1.1.1.336]
J3U87_05165: glycoside hydrolase family 9 protein [K01179; EC 3.2.1.4]
J3U87_20360: RNA polymerase sigma-70 factor [K23514]
J3U87_20150: RNA polymerase sigma-70 factor [K23514]
J3U87_20790: FecR domain-containing protein [K07165]
J3U87_30135: FecR domain-containing protein [K07165]
J3U87_22840: PAS domain-containing protein [K20974; EC 2.7.13.3]
J3U87_15995: flagellar biosynthesis anti-sigma factor FlgM [K02398]

Name of this pathway: Two-component system - Sulfidibacter corallicola
KEGG pathway scor02020
Class: Environmental Information Processing > Signal transduction
